Organism: Arcticibacterium luteifluviistationis SM1504T, genome GCF_003258705.1 (Bacteroidota); 15 of 15 orthologous groups of one pathway present.

- AccA, Acetyl-CoA carboxylase alpha subunit (COG0825; EC 6.4.1.2): DJ013_RS10975 (WP_111371857.1, 317 aa)
- AccB, Biotin carboxyl carrier protein (COG0511): DJ013_RS13955 (WP_111372425.1, 152 aa)
- AccC, Biotin carboxylase (COG0439; EC 6.3.4.14): DJ013_RS13950 (WP_111372423.1, 447 aa)
- AccD, Acetyl-CoA carboxylase beta subunit (COG0777; EC 6.4.1.2): DJ013_RS16885 (WP_111373125.1, 281 aa)
- FabD, Malonyl CoA-acyl carrier protein transacylase (COG0331; EC 2.3.1.39): DJ013_RS19410 (WP_111373587.1, 294 aa)
- FabH, 3-oxoacyl-[acyl-carrier-protein] synthase III (COG0332; EC 2.3.1.41;EC 2.3.1.180): DJ013_RS13965 (WP_111372428.1, 328 aa), DJ013_RS14915 (WP_111372747.1, 354 aa), DJ013_RS17485 (WP_111373236.1, 350 aa), DJ013_RS17490 (WP_111373237.1, 324 aa)
- FabG, 3-oxoacyl-[acyl-carrier-protein] reductase (COG1028; EC 1.1.1.100): DJ013_RS00400 (WP_204356609.1, 254 aa), DJ013_RS01110 (WP_111369956.1, 248 aa), DJ013_RS02755 (WP_111370252.1, 268 aa), DJ013_RS03880 (WP_111370457.1, 245 aa), DJ013_RS04235 (WP_111370523.1, 244 aa), DJ013_RS04915 (WP_111370642.1, 255 aa), DJ013_RS05000 (WP_111374175.1, 253 aa), DJ013_RS05055 (WP_111370668.1, 247 aa), DJ013_RS05060 (WP_111370669.1, 256 aa), DJ013_RS05410 (WP_111370732.1, 263 aa), DJ013_RS07255 (WP_111371078.1, 259 aa), DJ013_RS09015 (WP_111371467.1, 240 aa), DJ013_RS09510 (WP_111371588.1, 251 aa), DJ013_RS09525 (WP_111371591.1, 254 aa), DJ013_RS10545 (WP_111371776.1, 264 aa), DJ013_RS10565 (WP_111371780.1, 231 aa), DJ013_RS11300 (WP_111371919.1, 512 aa), DJ013_RS11790 (WP_111372009.1, 264 aa), DJ013_RS12080 (WP_111372062.1, 253 aa), DJ013_RS13760 (WP_111372368.1, 247 aa), DJ013_RS17085 (WP_111373162.1, 244 aa), DJ013_RS17625 (WP_111373260.1, 258 aa), DJ013_RS17785 (WP_111373289.1, 251 aa), DJ013_RS18150 (WP_111373350.1, 262 aa), DJ013_RS19680 (WP_111373639.1, 253 aa), DJ013_RS20005 (WP_111373699.1, 701 aa), DJ013_RS20420 (WP_111373778.1, 262 aa), DJ013_RS20480 (WP_111373788.1, 254 aa), DJ013_RS20525 (WP_111373797.1, 245 aa)
- FabA, 3-hydroxymyristoyl/3-hydroxydecanoyl-[acyl carrier protein] dehydratase (COG0764; EC 4.2.1.59): DJ013_RS09825 (WP_111371646.1, 464 aa), DJ013_RS13685 (WP_111372353.1, 121 aa)
- FabI, Enoyl-[acyl-carrier-protein] reductase (COG0623; EC 1.3.1.9): DJ013_RS17635 (WP_111373261.1, 270 aa)
- FabB, 3-oxoacyl-[acyl-carrier-protein] synthase (COG0304; EC 2.3.1.41): DJ013_RS13705 (WP_111372357.1, 352 aa), DJ013_RS13710 (WP_111372358.1, 399 aa), DJ013_RS13725 (WP_111372361.1, 375 aa), DJ013_RS13750 (WP_111372366.1, 408 aa), DJ013_RS15280 (WP_111374301.1, 417 aa)
- PaaJ, Acetyl-CoA acetyltransferase (COG0183; EC 2.3.1.9): DJ013_RS06700 (WP_111370974.1, 394 aa), DJ013_RS07880 (WP_111371198.1, 386 aa), DJ013_RS15475 (WP_111372854.1, 392 aa)
- FadB, 3-hydroxyacyl-CoA dehydrogenase (COG1250; EC 1.1.1.35): DJ013_RS15470 (WP_111372853.1, 801 aa)
- CaiD, Enoyl-CoA hydratase/carnithine racemase (COG1024; EC 4.2.1.17;EC 4.2.1.149): DJ013_RS00565 (WP_204356548.1, 258 aa), DJ013_RS07460 (WP_111371118.1, 261 aa), DJ013_RS15470 (WP_111372853.1, 801 aa), DJ013_RS18800 (WP_111373472.1, 270 aa), DJ013_RS18805 (WP_111373473.1, 259 aa)
- CaiA, Acyl-CoA dehydrogenase (COG1960; EC 1.3.99.-): DJ013_RS12825 (WP_111372194.1, 400 aa), DJ013_RS16300 (WP_111373017.1, 598 aa), DJ013_RS17090 (WP_111373163.1, 382 aa), DJ013_RS18680 (WP_111373450.1, 600 aa), DJ013_RS21460 (WP_111373980.1, 768 aa)
- AcpP, Acyl carrier protein (COG0236): DJ013_RS13745 (WP_111372365.1, 85 aa), DJ013_RS15275 (WP_111372818.1, 78 aa)

Pathway or system: Fatty acids biosynthesis.
